Photosystem I in Opitutus terrae PB90-1

Genome GCF_000019965.1 (Verrucomicrobiota); 1 of 17 orthologous groups present.

- Ycf37, Photosystem I assembly protein Ycf37, contains TPR repeats (COG5714): OTER_RS10120 (WP_012374820.1, 776 aa), OTER_RS23570 (WP_052300277.1, 775 aa)
Not found in this genome: PsaA (COG5701), PsaB (COG5702), PsaC (COG5703), PsaD (COG5704), PsaE (COG5705), PsaF (COG5706), PsaI (COG5707), PsaJ (COG5708), PsaK (COG5709), PsaL (COG5710), PsaM (COG5711), Ycf4 (COG5712), Ycf3 (COG5713), Ycf33 (COG5715), LHCA5 (COG5743), PsaX (COG5745)
